Chorismate biosynthesis in Pseudoalteromonas peptidolytica F12-50-A1

Class: Metabolic intermediate biosynthesis. Proteins placed by automatic annotation (unreviewed entries).

Sub-pathway: chorismate from D-erythrose 4-phosphate and phosphoenolpyruvate
Step 2 of 7: 3-dehydroquinate synthase (EC 4.2.3.4). Genes: aroB (PPEP_a1504, A0A8I0MWH6)
  7-phospho-2-dehydro-3-deoxy-D-arabino-heptonate = 3-dehydroquinate + phosphate [RHEA:21968]
Step 3 of 7: 3-dehydroquinate dehydratase (EC 4.2.1.10). Genes: aroQ (PPEP_a1612, A0A8I0T4P6)
  3-dehydroquinate = 3-dehydroshikimate + H2O [RHEA:21096]
Step 4 of 7: shikimate dehydrogenase (NADP(+)) (EC 1.1.1.25). Genes: aroE (PPEP_a4069, A0A8I0MRR0)
  shikimate + NADP(+) = 3-dehydroshikimate + NADPH + H(+) [RHEA:17737]
Step 5 of 7: shikimate kinase (EC 2.7.1.71). Genes: aroK (PPEP_a1503, A0A8I0MWD0)
  shikimate + ATP = 3-phosphoshikimate + ADP + H(+) [RHEA:13121]
Step 6 of 7: 3-phosphoshikimate 1-carboxyvinyltransferase (EC 2.5.1.19). Genes: aroA (PPEP_a1439, A0A8I0MWD4)
  3-phosphoshikimate + phosphoenolpyruvate = 5-O-(1-carboxyvinyl)-3-phosphoshikimate + phosphate [RHEA:21256]
Step 7 of 7: chorismate synthase (EC 4.2.3.5). Genes: aroC (PPEP_a0765, A0A8I0MUX9)
  5-O-(1-carboxyvinyl)-3-phosphoshikimate = chorismate + phosphate [RHEA:21020]
